Glycerophospholipid metabolism in Mycobacterium sinense 852014 51077 SCH5608930 a
Subsystem of EMBL GEMs Mycobacterium sinense 852014 51077 SCH5608930 a, a genome-scale metabolic model of Mycobacterium sinense 852014 51077 SCH5608930 a. It holds 83 reactions and 21 genes.
The model file names no subsystems; reactions are grouped by the subsystem or pathway that their identifiers have in BiGG, VMH, KEGG or MetaCyc, so a group may be only a fragment of its pathway.

1. Diacylglycerol kinase (n-C12:0) (DAGK120)
   1,2-Diacyl-sn-glycerol (didodecanoyl, n-C12:0) + ATP => ADP + H+ + 1,2-didodecanoyl-sn-glycerol 3-phosphate  (cytosol)
   Genes: WP_064855189.1

2. CDP-diacylglycerol synthetase (n-C12:0) (DASYN120), EC 2.7.7.41
   CTP + H+ + 1,2-didodecanoyl-sn-glycerol 3-phosphate => CDP-1,2-didodecanoylglycerol + Diphosphate  (cytosol)
   Genes: WP_064856317.1

3. Phosphatidylglycerol synthase (n-C12:0) (PGSA120), EC 2.7.8.5
   CDP-1,2-didodecanoylglycerol + Glycerol 3-phosphate => CMP + H+ + Phosphatidylglycerophosphate (didodecanoyl, n-C12:0)  (cytosol)

4. Phosphatidylglycerol phosphate phosphatase (n-C14:0) (PGPP120), EC 3.1.3.27
   H2O + Phosphatidylglycerophosphate (didodecanoyl, n-C12:0) => Phosphatidylglycerol (didodecanoyl, n-C12:0) + Phosphate  (cytosol)

5. Diacylglycerol kinase (n-C14:0) (DAGK140)
   1,2-Diacyl-sn-glycerol (ditetradecanoyl, n-C14:0) + ATP => ADP + H+ + 1,2-ditetradecanoyl-sn-glycerol 3-phosphate  (cytosol)
   Genes: WP_064855189.1

6. CDP-diacylglycerol synthetase (n-C14:0) (DASYN140), EC 2.7.7.41
   CTP + H+ + 1,2-ditetradecanoyl-sn-glycerol 3-phosphate => CDP-1,2-ditetradecanoylglycerol + Diphosphate  (cytosol)
   Genes: WP_064856317.1

7. Phosphatidylglycerol synthase (n-C14:0) (PGSA140)
   CDP-1,2-ditetradecanoylglycerol + Glycerol 3-phosphate => CMP + H+ + Phosphatidylglycerophosphate (ditetradecanoyl, n-C14:0)  (cytosol)

8. Phosphatidylglycerol phosphate phosphatase (n-C14:0) (PGPP140)
   H2O + Phosphatidylglycerophosphate (ditetradecanoyl, n-C14:0) => Phosphatidylglycerol (ditetradecanoyl, n-C14:0) + Phosphate  (cytosol)

9. Diacylglycerol kinase (n-C16:0) (DAGK160), EC 2.7.1.107
   1,2-Diacyl-sn-glycerol (dihexadecanoyl, n-C16:0) + ATP => ADP + H+ + 1,2-dihexadecanoyl-sn-glycerol 3-phosphate  (cytosol)
   Genes: WP_064855189.1 or WP_064857046.1

10. CDP-diacylglycerol synthetase (n-C16:0) (DASYN160), EC 2.7.7.41
   CTP + H+ + 1,2-dihexadecanoyl-sn-glycerol 3-phosphate => CDP-1,2-dihexadecanoylglycerol + Diphosphate  (cytosol)
   Genes: WP_064853330.1 or WP_064856317.1

11. CDPPT160
   CDP-1,2-dihexadecanoylglycerol + Myo-Inositol => CMP + H+ + Phosphatidyl 1D myo inositol  (cytosol)
   Genes: WP_064853600.1

12. Phosphatidylglycerol synthase (n-C16:0) (PGSA160), EC 2.7.8.5
   CDP-1,2-dihexadecanoylglycerol + Glycerol 3-phosphate => CMP + H+ + Phosphatidylglycerophosphate (dihexadecanoyl, n-C16:0)  (cytosol)
   Genes: WP_064855131.1 or WP_064855407.1

13. Phosphatidylglycerol phosphate phosphatase (n-C16:0) (PGPP160), EC 3.1.3.27
   H2O + Phosphatidylglycerophosphate (dihexadecanoyl, n-C16:0) => Phosphatidylglycerol (dihexadecanoyl, n-C16:0) + Phosphate  (cytosol)

14. Phosphatidylserine syntase (n-C16:0) (PSSA160), EC 2.7.8.8
   CDP-1,2-dihexadecanoylglycerol + L-Serine => CMP + H+ + Phosphatidylserine (dihexadecanoyl, n-C16:0)  (cytosol)
   Genes: WP_064854980.1

15. Phosphatidylserine decarboxylase (n-C16:0) (PSD160), EC 4.1.1.65
   H+ + Phosphatidylserine (dihexadecanoyl, n-C16:0) => CO2 + Phosphatidylethanolamine (dihexadecanoyl, n-C16:0)  (cytosol)
   Genes: WP_064854979.1

16. Diacylglycerol kinase (n-C16:1) (DAGK161)
   1,2-Diacyl-sn-glycerol (dihexadec-9-enoyl, n-C16:1) + ATP => ADP + H+ + 1,2-dihexadec-9-enoyl-sn-glycerol 3-phosphate  (cytosol)
   Genes: WP_064855189.1

17. CDP-diacylglycerol synthetase (n-C16:1) (DASYN161), EC 2.7.7.41
   CTP + H+ + 1,2-dihexadec-9-enoyl-sn-glycerol 3-phosphate => CDP-1,2-dihexadec-9-enoylglycerol + Diphosphate  (cytosol)
   Genes: WP_064856317.1

18. Phosphatidylglycerol synthase (n-C16:1) (PGSA161), EC 2.7.8.5
   CDP-1,2-dihexadec-9-enoylglycerol + Glycerol 3-phosphate => CMP + H+ + Phosphatidylglycerophosphate (dihexadec-9-enoyl, n-C16:1)  (cytosol)

19. Phosphatidylglycerol phosphate phosphatase (n-C16:1) (PGPP161), EC 3.1.3.27
   H2O + Phosphatidylglycerophosphate (dihexadec-9-enoyl, n-C16:1) => Phosphatidylglycerol (dihexadec-9-enoyl, n-C16:1) + Phosphate  (cytosol)

20. Diacylglycerol kinase (n-C18:0) (DAGK180)
   1,2-Diacyl-sn-glycerol (dioctadecanoyl, n-C18:0) + ATP => ADP + H+ + 1,2-dioctadecanoyl-sn-glycerol 3-phosphate  (cytosol)
   Genes: WP_064855189.1

21. CDP-diacylglycerol synthetase (n-C18:0) (DASYN180), EC 2.7.7.41
   CTP + H+ + 1,2-dioctadecanoyl-sn-glycerol 3-phosphate => CDP-1,2-dioctadecanoylglycerol + Diphosphate  (cytosol)
   Genes: WP_064856317.1

22. Phosphatidylserine syntase (n-C18:0) (PSSA180), EC 2.7.8.8
   CDP-1,2-dioctadecanoylglycerol + L-Serine => CMP + H+ + Phosphatidylserine (dioctadecanoyl, n-C18:0)  (cytosol)
   Genes: WP_064854980.1

23. Phosphatidylserine decarboxylase (n-C18:0) (PSD180), EC 4.1.1.65
   H+ + Phosphatidylserine (dioctadecanoyl, n-C18:0) => CO2 + Phosphatidylethanolamine (dioctadecanoyl, n-C18:0)  (cytosol)
   Genes: WP_064854979.1

24. Diacylglycerol kinase (n-C18:1) (DAGK181)
   1,2-Diacyl-sn-glycerol (dioctadec-11-enoyl, n-C18:1) + ATP => ADP + H+ + 1,2-dioctadec-11-enoyl-sn-glycerol 3-phosphate  (cytosol)
   Genes: WP_064855189.1

25. CDP-diacylglycerol synthetase (n-C18:1) (DASYN181), EC 2.7.7.41
   CTP + H+ + 1,2-dioctadec-11-enoyl-sn-glycerol 3-phosphate => CDP-1,2-dioctadec-11-enoylglycerol + Diphosphate  (cytosol)
   Genes: WP_064856317.1

26. Phosphatidylglycerol synthase (n-C18:1) (PGSA181), EC 2.7.8.5
   CDP-1,2-dioctadec-11-enoylglycerol + Glycerol 3-phosphate => CMP + H+ + Phosphatidylglycerophosphate (dioctadec-11-enoyl, n-C18:1)  (cytosol)

27. Phosphatidylglycerol phosphate phosphatase (n-C18:1) (PGPP181), EC 3.1.3.27
   H2O + Phosphatidylglycerophosphate (dioctadec-11-enoyl, n-C18:1) => Phosphatidylglycerol (dioctadec-11-enoyl, n-C18:1) + Phosphate  (cytosol)

28. Lysophospholipase L2 (2-acylglycerophosphotidate, n-C14:1) (LPLIPAL2A141), EC 3.1.1.5
   2-tetradec-7-enoyl-sn-glycerol 3-phosphate + H2O => Glycerol 3-phosphate + 2 H+ + Tetradecenoate (n-C14:1)  (cytosol)

29. Glycerol-3-phosphate acyltransferase (C12:0) (G3PAT120), EC 2.3.1.15
   Dodecanoyl-ACP (n-C12:0ACP) + Glycerol 3-phosphate => 1-dodecanoyl-sn-glycerol 3-phosphate + Acyl carrier protein  (cytosol)

30. 1-tetradecanoyl-sn-glycerol 3-phosphate O-acyltransferase (n-C12:0) (AGPAT120), EC 2.3.1.51
   1-dodecanoyl-sn-glycerol 3-phosphate + Dodecanoyl-ACP (n-C12:0ACP) => Acyl carrier protein + 1,2-didodecanoyl-sn-glycerol 3-phosphate  (cytosol)
   Genes: WP_064856782.1

31. Glycerol-3-phosphate acyltransferase (C14:0) (G3PAT140), EC 2.3.1.15
   Glycerol 3-phosphate + Myristoyl-ACP (n-C14:0ACP) => 1-tetradecanoyl-sn-glycerol 3-phosphate + Acyl carrier protein  (cytosol)

32. 1-tetradecanoyl-sn-glycerol 3-phosphate O-acyltransferase (n-C14:0) (AGPAT140), EC 2.3.1.51
   1-tetradecanoyl-sn-glycerol 3-phosphate + Myristoyl-ACP (n-C14:0ACP) => Acyl carrier protein + 1,2-ditetradecanoyl-sn-glycerol 3-phosphate  (cytosol)
   Genes: WP_064856782.1

33. Glycerol-3-phosphate acyltransferase (C14:1) (G3PAT141), EC 2.3.1.15
   Glycerol 3-phosphate + Cis-tetradec-7-enoyl-[acyl-carrier protein] (n-C14:1) => 1-tetradec-7-enoyl-sn-glycerol 3-phosphate + Acyl carrier protein  (cytosol)

34. 1-tetradec-7-enoyl-sn-glycerol 3-phosphate O-acyltransferase (n-C14:1) (AGPAT141), EC 2.3.1.51
   1-tetradec-7-enoyl-sn-glycerol 3-phosphate + Cis-tetradec-7-enoyl-[acyl-carrier protein] (n-C14:1) => Acyl carrier protein + 1,2-ditetradec-7-enoyl-sn-glycerol 3-phosphate  (cytosol)
   Genes: WP_064856782.1

35. Phosphatidate phosphatase (n-C14:1) (PAPA141)
   H2O + 1,2-ditetradec-7-enoyl-sn-glycerol 3-phosphate => 1,2-Diacyl-sn-glycerol (ditetradec-7-enoyl, n-C14:1) + Phosphate  (cytosol)

36. Diacylglycerol kinase (n-C14:1) (DAGK141)
   1,2-Diacyl-sn-glycerol (ditetradec-7-enoyl, n-C14:1) + ATP => ADP + H+ + 1,2-ditetradec-7-enoyl-sn-glycerol 3-phosphate  (cytosol)
   Genes: WP_064855189.1

37. Glycerol-3-phosphate acyltransferase (C16:0) (G3PAT160), EC 2.3.1.15
   Glycerol 3-phosphate + Palmitoyl-ACP (n-C16:0ACP) => 1-hexadecanoyl-sn-glycerol 3-phosphate + Acyl carrier protein  (cytosol)
   Genes: WP_064853370.1

38. 1-hexadecanoyl-sn-glycerol 3-phosphate O-acyltransferase (n-C16:0) (AGPAT160), EC 2.3.1.51
   1-hexadecanoyl-sn-glycerol 3-phosphate + Palmitoyl-ACP (n-C16:0ACP) => Acyl carrier protein + 1,2-dihexadecanoyl-sn-glycerol 3-phosphate  (cytosol)
   Genes: WP_064853371.1 or WP_064855967.1 or WP_064856782.1 or WP_082947114.1

39. Glycerol-3-phosphate acyltransferase (C16:1) (G3PAT161), EC 2.3.1.15
   Glycerol 3-phosphate + Cis-hexadec-9-enoyl-[acyl-carrier protein] (n-C16:1) => 1-hexadec-9-enoyl-sn-glycerol 3-phosphate + Acyl carrier protein  (cytosol)

40. 1-hexadec-7-enoyl-sn-glycerol 3-phosphate O-acyltransferase (n-C16:1) (AGPAT161), EC 2.3.1.51
   1-hexadec-9-enoyl-sn-glycerol 3-phosphate + Cis-hexadec-9-enoyl-[acyl-carrier protein] (n-C16:1) => Acyl carrier protein + 1,2-dihexadec-9-enoyl-sn-glycerol 3-phosphate  (cytosol)
   Genes: WP_064856782.1

41. Glycerol-3-phosphate acyltransferase (C18:0) (G3PAT180), EC 2.3.1.15
   Glycerol 3-phosphate + Octadecanoyl-ACP (n-C18:0ACP) => 1-octadecanoyl-sn-glycerol 3-phosphate + Acyl carrier protein  (cytosol)

42. 1-octadecanoyl-sn-glycerol 3-phosphate O-acyltransferase (n-C18:0) (AGPAT180), EC 2.3.1.51
   1-octadecanoyl-sn-glycerol 3-phosphate + Octadecanoyl-ACP (n-C18:0ACP) => Acyl carrier protein + 1,2-dioctadecanoyl-sn-glycerol 3-phosphate  (cytosol)
   Genes: WP_064856782.1

43. Glycerol-3-phosphate acyltransferase (C18:1) (G3PAT181), EC 2.3.1.15
   Glycerol 3-phosphate + Cis-octadec-11-enoyl-[acyl-carrier protein] (n-C18:1) => 1-octadec-11-enoyl-sn-glycerol 3-phosphate + Acyl carrier protein  (cytosol)

44. 1-octadec-7-enoyl-sn-glycerol 3-phosphate O-acyltransferase (n-C18:1) (AGPAT181), EC 2.3.1.51
   1-octadec-11-enoyl-sn-glycerol 3-phosphate + Cis-octadec-11-enoyl-[acyl-carrier protein] (n-C18:1) => Acyl carrier protein + 1,2-dioctadec-11-enoyl-sn-glycerol 3-phosphate  (cytosol)
   Genes: WP_064856782.1

45. Glycerol-3-phosphate dehydrogenase (NAD) (G3PD1), EC 1.1.1.94
   Glycerol 3-phosphate + NAD+ <=> Dihydroxyacetone phosphate + H+ + NADH  (cytosol)
   Genes: WP_064853504.1 or WP_064855186.1 or WP_064856717.1 or WP_064856842.1

46. 2-acyl-glycerophospho-ethanolamine acyltransferase (n-C14:1) (2AGPEAT141)
   2-Acyl-sn-glycero-3-phosphoethanolamine (n-C14:1) + ATP + Tetradecenoate (n-C14:1) => AMP + Phosphatidylethanolamine (ditetradec-7-enoyl, n-C14:1) + Diphosphate  (cytosol)

47. 2-acyl-glycerophospho-glycerol acyltransferase (n-C14:1) (2AGPGAT141)
   2-Acyl-sn-glycero-3-phosphoglycerol (n-C14:1) + ATP + Tetradecenoate (n-C14:1) => AMP + Phosphatidylglycerol (ditetradec-7-enoyl, n-C14:1) + Diphosphate  (cytosol)

48. Lysophospholipase L2 (2-acylglycerophosphoethanolamine, n-C16:0) (LPLIPAL2E160), EC 3.1.1.5
   2-Acyl-sn-glycero-3-phosphoethanolamine (n-C16:0) + H2O => Sn-Glycero-3-phosphoethanolamine + H+ + Hexadecanoate (n-C16:0)  (cytosol)
   Genes: WP_064856979.1

49. Glycerophosphodiester phosphodiesterase (Glycerophosphoethanolamine) (GPDDA2), EC 3.1.4.46
   Sn-Glycero-3-phosphoethanolamine + H2O => Ethanolamine + Glycerol 3-phosphate + H+  (cytosol)
   Genes: WP_064855546.1 or WP_082947274.1

50. Lysophospholipase L2 (2-acylglycerophosphoethanolamine, n-C18:0) (LPLIPAL2E180), EC 3.1.1.5
   2-Acyl-sn-glycero-3-phosphoethanolamine (n-C18:0) + H2O => Sn-Glycero-3-phosphoethanolamine + H+ + Octadecanoate (n-C18:0)  (cytosol)
   Genes: WP_064856979.1

51. 2-acyl-glycerophospho-glycerol acyltransferase (n-C18:0) (2AGPGAT180)
   2-Acyl-sn-glycero-3-phosphoglycerol (n-C18:0) + ATP + Octadecanoate (n-C18:0) => AMP + Phosphatidylglycerol (dioctadecanoyl, n-C18:0) + Diphosphate  (cytosol)

52. Lysophospholipase L2 (2-acylglycerophosphoglycerol, n-C12:0) (LPLIPAL2G120)
   2-Acyl-sn-glycero-3-phosphoglycerol (n-C12:0) + H2O => Dodecanoate (n-C12:0) + Glycerophosphoglycerol + H+  (cytosol)

53. 2-acyl-glycerophospho-ethanolamine acyltransferase (n-C12:0) (2AGPEAT120)
   2-Acyl-sn-glycero-3-phosphoethanolamine (n-C12:0) + ATP + Dodecanoate (n-C12:0) => AMP + Phosphatidylethanolamine (didodecanoyl, n-C12:0) + Diphosphate  (cytosol)

54. Glycerophosphodiester phosphodiesterase (Glycerophosphoglycerol) (GPDDA4), EC 3.1.4.46
   Glycerophosphoglycerol + H2O => Glycerol + Glycerol 3-phosphate + H+  (cytosol)
   Genes: WP_082947274.1

55. Lysophospholipase L2 (2-acylglycerophosphoglycerol, n-C14:0) (LPLIPAL2G140)
   2-Acyl-sn-glycero-3-phosphoglycerol (n-C14:0) + H2O => Glycerophosphoglycerol + H+ + Tetradecanoate (n-C14:0)  (cytosol)

56. 2-acyl-glycerophospho-ethanolamine acyltransferase (n-C14:0) (2AGPEAT140)
   2-Acyl-sn-glycero-3-phosphoethanolamine (n-C14:0) + ATP + Tetradecanoate (n-C14:0) => AMP + Phosphatidylethanolamine (ditetradecanoyl, n-C14:0) + Diphosphate  (cytosol)

57. Lysophospholipase L2 (2-acylglycerophosphoglycerol, n-C16:0) (LPLIPAL2G160)
   2-Acyl-sn-glycero-3-phosphoglycerol (n-C16:0) + H2O => Glycerophosphoglycerol + H+ + Hexadecanoate (n-C16:0)  (cytosol)

58. Lysophospholipase L2 (2-acylglycerophosphoglycerol, n-C16:1) (LPLIPAL2G161)
   2-Acyl-sn-glycero-3-phosphoglycerol (n-C16:1) + H2O => Glycerophosphoglycerol + H+ + Hexadecenoate (n-C16:1)  (cytosol)

59. 2-acyl-glycerophospho-ethanolamine acyltransferase (n-C16:1) (2AGPEAT161)
   2-Acyl-sn-glycero-3-phosphoethanolamine (n-C16:1) + ATP + Hexadecenoate (n-C16:1) => AMP + Phosphatidylethanolamine (dihexadec-9enoyl, n-C16:1) + Diphosphate  (cytosol)

60. Lysophospholipase L2 (2-acylglycerophosphoglycerol, n-C18:1) (LPLIPAL2G181)
   2-Acyl-sn-glycero-3-phosphoglycerol (n-C18:1) + H2O => Glycerophosphoglycerol + H+ + Octadecenoate (n-C18:1)  (cytosol)

61. Phosphatidate phosphatase (periplasmic, n-C12:0) (PAPA120pp)
   H2O + 1,2-didodecanoyl-sn-glycerol 3-phosphate => 1,2-Diacyl-sn-glycerol (didodecanoyl, n-C12:0) + Phosphate  (periplasm)

62. Phosphatidate phosphatase (periplasmic, n-C14:0) (PAPA140pp)
   H2O + 1,2-ditetradecanoyl-sn-glycerol 3-phosphate => 1,2-Diacyl-sn-glycerol (ditetradecanoyl, n-C14:0) + Phosphate  (periplasm)

63. Phosphatidate phosphatase (periplasmic, n-C16:1) (PAPA161pp)
   H2O + 1,2-dihexadec-9-enoyl-sn-glycerol 3-phosphate => 1,2-Diacyl-sn-glycerol (dihexadec-9-enoyl, n-C16:1) + Phosphate  (periplasm)

64. Phosphatidate phosphatase (periplasmic, n-C18:0) (PAPA180pp)
   H2O + 1,2-dioctadecanoyl-sn-glycerol 3-phosphate => 1,2-Diacyl-sn-glycerol (dioctadecanoyl, n-C18:0) + Phosphate  (periplasm)

65. Phosphatidate phosphatase (periplasmic, n-C18:1) (PAPA181pp)
   H2O + 1,2-dioctadec-11-enoyl-sn-glycerol 3-phosphate => 1,2-Diacyl-sn-glycerol (dioctadec-11-enoyl, n-C18:1) + Phosphate  (periplasm)

66. Phospholipase A1 (phosphatidate, n-C14:1) (periplasm) (PLIPA1A141pp), EC 3.1.1.32
   H2O + 1,2-ditetradec-7-enoyl-sn-glycerol 3-phosphate => 2-tetradec-7-enoyl-sn-glycerol 3-phosphate + Tetradecenoate (n-C14:1)  (periplasm)

67. Phospholipase A1 (phosphatidylethanolamine, n-C12:0) (periplasm) (PLIPA1E120pp)
   H2O + Phosphatidylethanolamine (didodecanoyl, n-C12:0) => 2-Acyl-sn-glycero-3-phosphoethanolamine (n-C12:0) + Dodecanoate (n-C12:0) + H+  (periplasm)

68. Phospholipase A1 (phosphatidylethanolamine, n-C14:0) (periplasm) (PLIPA1E140pp)
   H2O + Phosphatidylethanolamine (ditetradecanoyl, n-C14:0) => 2-Acyl-sn-glycero-3-phosphoethanolamine (n-C14:0) + H+ + Tetradecanoate (n-C14:0)  (periplasm)

69. Phospholipase A1 (phosphatidylethanolamine, n-C14:1) (periplasm) (PLIPA1E141pp)
   H2O + Phosphatidylethanolamine (ditetradec-7-enoyl, n-C14:1) => 2-Acyl-sn-glycero-3-phosphoethanolamine (n-C14:1) + H+ + Tetradecenoate (n-C14:1)  (periplasm)

70. Phospholipase A1 (phosphatidylethanolamine, n-C16:0) (periplasm) (PLIPA1E160pp), EC 3.1.1.32
   H2O + Phosphatidylethanolamine (dihexadecanoyl, n-C16:0) => 2-Acyl-sn-glycero-3-phosphoethanolamine (n-C16:0) + H+ + Hexadecanoate (n-C16:0)  (periplasm)

71. Phospholipase A1 (phosphatidylethanolamine, n-C16:1) (periplasm) (PLIPA1E161pp)
   H2O + Phosphatidylethanolamine (dihexadec-9enoyl, n-C16:1) => 2-Acyl-sn-glycero-3-phosphoethanolamine (n-C16:1) + H+ + Hexadecenoate (n-C16:1)  (periplasm)

72. Phospholipase A1 (phosphatidylethanolamine, n-C18:0) (periplasm) (PLIPA1E180pp), EC 3.1.1.32
   H2O + Phosphatidylethanolamine (dioctadecanoyl, n-C18:0) => 2-Acyl-sn-glycero-3-phosphoethanolamine (n-C18:0) + H+ + Octadecanoate (n-C18:0)  (periplasm)

73. Phospholipase A1 (phosphatidylglycerol, n-C12:0) (periplasm) (PLIPA1G120pp)
   H2O + Phosphatidylglycerol (didodecanoyl, n-C12:0) => 2-Acyl-sn-glycero-3-phosphoglycerol (n-C12:0) + Dodecanoate (n-C12:0) + H+  (periplasm)

74. Phospholipase A1 (phosphatidylglycerol, n-C14:0) (periplasm) (PLIPA1G140pp)
   H2O + Phosphatidylglycerol (ditetradecanoyl, n-C14:0) => 2-Acyl-sn-glycero-3-phosphoglycerol (n-C14:0) + H+ + Tetradecanoate (n-C14:0)  (periplasm)

75. Phospholipase A1 (phosphatidylglycerol, n-C14:1) (periplasm) (PLIPA1G141pp)
   H2O + Phosphatidylglycerol (ditetradec-7-enoyl, n-C14:1) => 2-Acyl-sn-glycero-3-phosphoglycerol (n-C14:1) + H+ + Tetradecenoate (n-C14:1)  (periplasm)

76. Phospholipase A1 (phosphatidylglycerol, n-C16:0) (periplasm) (PLIPA1G160pp)
   H2O + Phosphatidylglycerol (dihexadecanoyl, n-C16:0) => 2-Acyl-sn-glycero-3-phosphoglycerol (n-C16:0) + H+ + Hexadecanoate (n-C16:0)  (periplasm)

77. Phospholipase A1 (phosphatidylglycerol, n-C16:1) (periplasm) (PLIPA1G161pp)
   H2O + Phosphatidylglycerol (dihexadec-9-enoyl, n-C16:1) => 2-Acyl-sn-glycero-3-phosphoglycerol (n-C16:1) + H+ + Hexadecenoate (n-C16:1)  (periplasm)

78. Phospholipase A1 (phosphatidylglycerol, n-C18:0) (periplasm) (PLIPA1G180pp)
   H2O + Phosphatidylglycerol (dioctadecanoyl, n-C18:0) => 2-Acyl-sn-glycero-3-phosphoglycerol (n-C18:0) + H+ + Octadecanoate (n-C18:0)  (periplasm)

79. Phospholipase A1 (phosphatidylglycerol, n-C18:1) (periplasm) (PLIPA1G181pp)
   H2O + Phosphatidylglycerol (dioctadec-11-enoyl, n-C18:1) => 2-Acyl-sn-glycero-3-phosphoglycerol (n-C18:1) + H+ + Octadecenoate (n-C18:1)  (periplasm)

80. CDP-Diacylglycerol pyrophostatase (C16:0, C19:0) (CDAPPA160190)
   H2O + Cdp diacylglycerol (C16:0, C19:0) => CMP + 2 H+ + 1,2-sn-glycerol 3-phosphate  (cytosol)

81. CDP-diacylglycerol synthetase (C16:0, C19:0) (DASYN160190)
   CTP + H+ + 1,2-sn-glycerol 3-phosphate => Diphosphate + Cdp diacylglycerol (C16:0, C19:0)  (cytosol)
   Genes: WP_064853330.1

82. CDAPPA190
   H2O + Cdp diacylglycerol (C19:0, C19:0) => CMP + 2 H+ + 1,2-sn-glycerol 3-phosphate  (cytosol)

83. DASYN190190
   CTP + H+ + 1,2-sn-glycerol 3-phosphate => Diphosphate + Cdp diacylglycerol (C19:0, C19:0)  (cytosol)
   Genes: WP_064853330.1

Genes: WP_064856782.1, WP_064853371.1, WP_064855967.1, WP_082947114.1, WP_064853600.1, WP_064855189.1, WP_064857046.1, WP_064856317.1, WP_064853330.1, WP_064853370.1, WP_064853504.1, WP_064855186.1, WP_064856717.1, WP_064856842.1, WP_064855546.1, WP_082947274.1, WP_064856979.1, WP_064855131.1, WP_064855407.1, WP_064854979.1, WP_064854980.1